Organism: Actinidia chinensis
Source: MapMan bin assignment (PLAZA 5.0)

Voltage-gated anion channel (16):
Actinidia02697, Actinidia04021, Actinidia06073, Actinidia08215, Actinidia11985, Actinidia15648, Actinidia16430, Actinidia19858, Actinidia23571, Actinidia26215, Actinidia31180, Actinidia36024, Actinidia36434, Actinidia37655, Actinidia38637, Actinidia38638

Outer membrane porin (1):
Actinidia15517

Outer membrane porin (1):
Actinidia17600

Outer membrane porin (3):
Actinidia15314, Actinidia19173, Actinidia22557

Outer membrane porin (4):
Actinidia11430, Actinidia18397, Actinidia34565, Actinidia39253

Outer membrane porin (2):
Actinidia22029, Actinidia40434

MapMan bin: Solute transport > porins
Identifier: 24.4
Parent bin: Solute transport
Child terms with annotated genes: Solute transport > porins > voltage-gated anion channel (VDAC) (16); Solute transport > porins > outer membrane porin (OEP21) (1); Solute transport > porins > outer membrane porin (OEP23) (1); Solute transport > porins > outer membrane porin (OEP24) (3); Solute transport > porins > outer membrane porin (OEP37) (4); Solute transport > porins > outer membrane porin (OEP40) (2)
